Myo-inositol degradation into D-glucuronate in Pipistrellus kuhlii

Class: Polyol metabolism. Proteins placed by automatic annotation (unreviewed entries).

Sub-pathway: D-glucuronate from myo-inositol
Step 1 of 1: inositol oxygenase (EC 1.13.99.1). Genes: mPipKuh1_011566 (A0A7J7R3C1)
  myo-inositol + O2 = D-glucuronate + H2O + H(+) [RHEA:23696]
